# Cell wall organisation > lignin > monolignol conjugation and polymerization > lignin laccase

Organism: Oryza alta
Source: MapMan bin assignment (PLAZA 5.0)

Genes assigned to this bin (11):
GWHGAZTO035200 GWHGAZTO065236 GWHGAZTO023315 GWHGAZTO005913 GWHGAZTO084126 GWHGAZTO058231 GWHGAZTO001748 GWHGAZTO035202 GWHGAZTO005912 GWHGAZTO084124 GWHGAZTO035196

Identifier: 21.6.2.2
Parent bin: Cell wall organisation > lignin > monolignol conjugation and polymerization
